Peptidoglycan biosynthesis in Maribacter spongiicola

Class: Cell wall biogenesis. Proteins placed by automatic annotation (unreviewed entries).

Member: D-alanine--D-alanine ligase (EC 6.3.2.4). Genes: ddl (CLV90_3565, A0A4R7JQV8)
  2 D-alanine + ATP = D-alanyl-D-alanine + ADP + phosphate + H(+) [RHEA:11224]
Member: UDP-N-acetylmuramate dehydrogenase (EC 1.3.1.98). Genes: murB (CLV90_3542, A0A4R7JN92)
  UDP-N-acetyl-alpha-D-muramate + NADP(+) = UDP-N-acetyl-3-O-(1-carboxyvinyl)-alpha-D-glucosamine + NADPH + H(+) [RHEA:12248]
Member: glutamate racemase (EC 5.1.1.3). Genes: murI (CLV90_3702, A0A4V3EPW0)
  L-glutamate = D-glutamate [RHEA:12813]
Member: UDP-N-acetylmuramoyl-L-alanine--D-glutamate ligase (EC 6.3.2.9). Genes: murD (CLV90_0046, A0A4R7K9S4)
  UDP-N-acetyl-alpha-D-muramoyl-L-alanine + D-glutamate + ATP = UDP-N-acetyl-alpha-D-muramoyl-L-alanyl-D-glutamate + ADP + phosphate + H(+) [RHEA:16429]
Member: UDP-N-acetylglucosamine 1-carboxyvinyltransferase (EC 2.5.1.7). Genes: murA (CLV90_2136, A0A4R7K3N6)
  phosphoenolpyruvate + UDP-N-acetyl-alpha-D-glucosamine = UDP-N-acetyl-3-O-(1-carboxyvinyl)-alpha-D-glucosamine + phosphate [RHEA:18681]
Member: UDP-N-acetylmuramate--L-alanine ligase (EC 6.3.2.8). Genes: murC (CLV90_0043, A0A4R7K947)
  UDP-N-acetyl-alpha-D-muramate + L-alanine + ATP = UDP-N-acetyl-alpha-D-muramoyl-L-alanine + ADP + phosphate + H(+) [RHEA:23372]
Member: UDP-N-acetylmuramoyl-L-alanyl-D-glutamate--2,6-diaminopimelate ligase (EC 6.3.2.13). Genes: murE (CLV90_0048, A0A4R7KAS5)
  UDP-N-acetyl-alpha-D-muramoyl-L-alanyl-D-glutamate + meso-2,6-diaminopimelate + ATP = UDP-N-acetyl-alpha-D-muramoyl-L-alanyl-gamma-D-glutamyl-meso-2,6-diaminopimelate + ADP + phosphate + H(+) [RHEA:23676]
Member: UDP-N-acetylmuramoyl-tripeptide--D-alanyl-D-alanine ligase (EC 6.3.2.10). Genes: murF (CLV90_3716, A0A4R7JL62)
  D-alanyl-D-alanine + UDP-N-acetyl-alpha-D-muramoyl-L-alanyl-gamma-D-glutamyl-meso-2,6-diaminopimelate + ATP = UDP-N-acetyl-alpha-D-muramoyl-L-alanyl-gamma-D-glutamyl-meso-2,6-diaminopimeloyl-D-alanyl-D-alanine + ADP + phosphate + H(+) [RHEA:28374]
Member: phospho-N-acetylmuramoyl-pentapeptide-transferase (EC 2.7.8.13). Genes: mraY (CLV90_0047, A0A4R7KA36)
  UDP-N-acetyl-alpha-D-muramoyl-L-alanyl-gamma-D-glutamyl-meso-2,6-diaminopimeloyl-D-alanyl-D-alanine + di-trans,octa-cis-undecaprenyl phosphate = di-trans,octa-cis-undecaprenyl diphospho-N-acetyl-alpha-D-muramoyl-L-alanyl-D-glutamyl-meso-2,6-diaminopimeloyl-D-alanyl-D-alanine + UMP [RHEA:28386]
Member: undecaprenyldiphospho-muramoylpentapeptide beta-N-acetylglucosaminyltransferase (EC 2.4.1.227). Genes: murG (CLV90_0044, A0A4R7KBP2)
  di-trans,octa-cis-undecaprenyl diphospho-N-acetyl-alpha-D-muramoyl-L-alanyl-D-glutamyl-meso-2,6-diaminopimeloyl-D-alanyl-D-alanine + UDP-N-acetyl-alpha-D-glucosamine = di-trans,octa-cis-undecaprenyl diphospho-[N-acetyl-alpha-D-glucosaminyl-(1->4)]-N-acetyl-alpha-D-muramoyl-L-alanyl-D-glutamyl-meso-2,6-diaminopimeloyl-D-alanyl-D-alanine + UDP + H(+) [RHEA:31227]
Other members. Genes: CLV90_3283 (A0A4R7JRQ7)
